Pathway: Peroxisome - Rhipicephalus sanguineus (brown dog tick)
KEGG pathway rsan04146
Organism: Rhipicephalus sanguineus (brown dog tick) (Eukaryotes > Animals > other Arthropods > Chelicerates)
Projected from a reference pathway through KEGG orthologs, so not all of it need apply to this organism.
Class: Cellular Processes > Transport and catabolism

Interactions and regulation (reference wiring, genes placed by orthology)
  119387776 [PEX1] is linked to 119375172 [PEX6] (relation type not given).
  119396811 [PEX7] is linked to Pex5 (relation type not given).
  Pex5 is linked to 119376034 [PEX14]/119389856 [PEX14] (relation type not given).
  Pex13 is linked to 119376034 [PEX14]/119389856 [PEX14] (relation type not given).

Genes
  Pex16 (119384008): peroxisomal membrane protein PEX16 [K13335]
  119378621: LOW QUALITY PROTEIN: peroxisomal biogenesis factor 3-like [K13336]
  119394017: peroxisomal biogenesis factor 3 [K13336]
  Pex19 (119393128): peroxisomal biogenesis factor 19 [K13337]
  Pmp70 (119405948): LOW QUALITY PROTEIN: ATP-binding cassette sub-family D member 3-like [K05677; EC 7.6.2.4]
  119387776: LOW QUALITY PROTEIN: peroxisome biogenesis factor 1-like [K13338; EC 3.6.4.-]
  119375172: uncharacterized protein LOC119375172 [K13339; EC 3.6.4.-]
  119396811: peroxisomal targeting signal 2 receptor [K13341]
  Pex5 (119389713): peroxisomal targeting signal 1 receptor isoform X1 [K13342]
  119376034: peroxisomal membrane protein PEX14 isoform X1 [K13343]
  119389856: peroxisomal membrane protein PEX14 isoform X1 [K13343]
  Pex13 (119406923): probable peroxisomal membrane protein PEX13 [K13344]
  119401404: peroxisome assembly protein 12 [K13345]
  119396022: peroxisome biogenesis factor 10 [K13346; EC 2.3.2.27]
  Pex2 (119389904): LOW QUALITY PROTEIN: peroxisome biogenesis factor 2-like [K06664; EC 2.3.2.27, 2.3.2.36]
  119374150: mpv17-like protein 2 [K13348]
  119402053: protein Mpv17 [K13348]
  119402054: protein Mpv17 [K13348]
  119403297: protein Mpv17-like [K13348]
  119404656: mpv17-like protein 2 [K13348]
  119399805: mpv17-like protein [K13349]
  119399810: mpv17-like protein isoform X1 [K13349]
  Pex11ab (119388098): peroxisomal membrane protein 11B isoform X1 [K13352]
  119393497: peroxisomal membrane protein 11C [K13353]
  PMP34 (119383131): peroxisomal membrane protein PMP34 [K13354]
  119387927: 2-hydroxyacyl-CoA lyase 1 isoform X1 [K12261; EC 4.1.2.63]
  119387928: 2-hydroxyacyl-CoA lyase 1 isoform X1 [K12261; EC 4.1.2.63]
  Amacr (119387441): alpha-methylacyl-CoA racemase [K01796; EC 5.1.99.4]
  119406265: probable phytanoyl-CoA dioxygenase isoform X1 [K00477; EC 1.14.11.18]
  119406970: phytanoyl-CoA dioxygenase, peroxisomal isoform X1 [K00477; EC 1.14.11.18]
  119389701: peroxisomal acyl-coenzyme A oxidase 3 [K00232; EC 1.3.3.6]
  119396736: peroxisomal acyl-coenzyme A oxidase 1 [K00232; EC 1.3.3.6]
  119401759: sterol carrier protein 2 [K08764; EC 2.3.1.176]
  119401472: delta(3,5)-Delta(2,4)-dienoyl-CoA isomerase, mitochondrial [K12663; EC 5.3.3.21]
  ABCD (119407156): ATP-binding cassette sub-family D member 1 [K05676; EC 7.6.2.4]
  119371855: LOW QUALITY PROTEIN: lysosomal cobalamin transporter ABCD4-like [K05678; EC 7.6.2.8]
  119386860: lysosomal cobalamin transporter ABCD4 [K05678; EC 7.6.2.8]
  119373474: LOW QUALITY PROTEIN: long-chain-fatty-acid--CoA ligase 4-like [K01897; EC 6.2.1.3]
  119373527: fatty acid CoA ligase Acsl3 [K01897; EC 6.2.1.3]
  119374274: long-chain-fatty-acid--CoA ligase 4 [K01897; EC 6.2.1.3]
  119374353: fatty acid CoA ligase Acsl3 [K01897; EC 6.2.1.3]
  119375052: long-chain-fatty-acid--CoA ligase 4 [K01897; EC 6.2.1.3]
  119375054: fatty acid CoA ligase Acsl3 [K01897; EC 6.2.1.3]
  119378060: fatty acid CoA ligase Acsl3 [K01897; EC 6.2.1.3]
  Acsl (119386877): fatty acid CoA ligase Acsl3 [K01897; EC 6.2.1.3]
  119388104: long-chain-fatty-acid--CoA ligase 5 [K01897; EC 6.2.1.3]
  119397488: long-chain-fatty-acid--CoA ligase 5 [K01897; EC 6.2.1.3]
  119402150: fatty acid CoA ligase Acsl3 [K01897; EC 6.2.1.3]
  119383123: peroxisomal trans-2-enoyl-CoA reductase [K07753; EC 1.3.1.38]
  119372089: LOW QUALITY PROTEIN: enoyl-CoA delta isomerase 2-like [K13239; EC 5.3.3.8]
  119372334: acyl-coenzyme A diphosphatase NUDT19 isoform X1 [K13355; EC 3.6.1.77]
  119386689: LOW QUALITY PROTEIN: peroxisomal carnitine O-octanoyltransferase-like [K05940; EC 2.3.1.137]
  119396877: malonyl-CoA decarboxylase, mitochondrial [K01578; EC 4.1.1.9]
  Dhap-at (119374048): dihydroxyacetone phosphate acyltransferase [K00649; EC 2.3.1.42]
  119399497: alkyldihydroxyacetonephosphate synthase, peroxisomal-like [K00803; EC 2.5.1.26]
  119399510: alkyldihydroxyacetonephosphate synthase, peroxisomal [K00803; EC 2.5.1.26]
  119381758: putative fatty acyl-CoA reductase CG5065 [K13356; EC 1.2.1.84]
  119381759: fatty acyl-CoA reductase 1-like [K13356; EC 1.2.1.84]
  119381760: putative fatty acyl-CoA reductase CG5065 [K13356; EC 1.2.1.84]
  119381966: putative fatty acyl-CoA reductase CG5065 [K13356; EC 1.2.1.84]
  119382550: putative fatty acyl-CoA reductase CG5065 [K13356; EC 1.2.1.84]
  119382553: fatty acyl-CoA reductase 1 isoform X1 [K13356; EC 1.2.1.84]
  119382554: putative fatty acyl-CoA reductase CG5065 [K13356; EC 1.2.1.84]
  119382555: fatty acyl-CoA reductase 1-like [K13356; EC 1.2.1.84]
  119383241: fatty acyl-CoA reductase 1 [K13356; EC 1.2.1.84]
  119383431: fatty acyl-CoA reductase 1 [K13356; EC 1.2.1.84]
  119377657: mevalonate kinase-like [K00869; EC 2.7.1.36]
  119390491: mevalonate kinase [K00869; EC 2.7.1.36]
  119387138: phosphomevalonate kinase [K13273; EC 2.7.4.2]
  119372508: D-amino-acid oxidase-like [K00273; EC 1.4.3.3]
  119372509: D-amino-acid oxidase [K00273; EC 1.4.3.3]
  119372510: D-amino-acid oxidase [K00273; EC 1.4.3.3]
  119406648: D-aspartate oxidase isoform X1 [K00272; EC 1.4.3.1]
  119373835: isocitrate dehydrogenase [NADP] cytoplasmic [K00031; EC 1.1.1.42]
  119375370: isocitrate dehydrogenase [NADP] cytoplasmic-like [K00031; EC 1.1.1.42]
  119384952: isocitrate dehydrogenase [NADP] cytoplasmic [K00031; EC 1.1.1.42]
  119396786: isocitrate dehydrogenase [NADP] cytoplasmic [K00031; EC 1.1.1.42]
  119404773: isocitrate dehydrogenase [NADP] cytoplasmic [K00031; EC 1.1.1.42]
  119384090: hydroxymethylglutaryl-CoA lyase, mitochondrial isoform X2 [K01640; EC 4.1.3.4]
  119372215: L-lactate oxidase-like [K11517; EC 1.1.3.15]
  119381636: uncharacterized protein LOC119381636 [K11517; EC 1.1.3.15]
  119382175: 2-Hydroxyacid oxidase 1 [K11517; EC 1.1.3.15]
  119385325: 2-Hydroxyacid oxidase 1-like [K11517; EC 1.1.3.15]
  119390825: uncharacterized protein LOC119390825 [K11517; EC 1.1.3.15]
  119390958: 2-Hydroxyacid oxidase 1 [K11517; EC 1.1.3.15]
  119399232: uncharacterized protein LOC119399232 [K11517; EC 1.1.3.15]
  119399628: L-lactate oxidase isoform X2 [K11517; EC 1.1.3.15]
  119399655: 2-Hydroxyacid oxidase 1 [K11517; EC 1.1.3.15]
  119400447: uncharacterized protein LOC119400447 [K11517; EC 1.1.3.15]
  119400448: uncharacterized protein LOC119400448 [K11517; EC 1.1.3.15]
  119406582: uncharacterized protein LOC119406582 [K11517; EC 1.1.3.15]
  119406583: L-lactate oxidase [K11517; EC 1.1.3.15]
  119406584: 2-Hydroxyacid oxidase 1-like [K11517; EC 1.1.3.15]
  125756127: 2-Hydroxyacid oxidase 1-like [K11517; EC 1.1.3.15]
  125760277: 2-Hydroxyacid oxidase 2-like [K11517; EC 1.1.3.15]
  119401762: catalase isoform X1 [K03781; EC 1.11.1.6]
  119379586: superoxide dismutase [Cu-Zn] [K04565; EC 1.15.1.1]
  119379588: superoxide dismutase [Cu-Zn] isoform X1 [K04565; EC 1.15.1.1]
  Sod1 (119396644): superoxide dismutase [Cu-Zn] [K04565; EC 1.15.1.1]
  119396945: superoxide dismutase [Cu-Zn] [K04565; EC 1.15.1.1]
  119396946: superoxide dismutase [Cu-Zn] [K04565; EC 1.15.1.1]
  119405052: superoxide dismutase [Cu-Zn] [K04565; EC 1.15.1.1]
  Sod2 (119395673): superoxide dismutase [Mn], mitochondrial [K04564; EC 1.15.1.1]
  119404467: peroxiredoxin 1 isoform X5 [K13279; EC 1.11.1.24]
  119399864: glutathione S-transferase kappa 1 [K13299; EC 2.5.1.18]
  119400053: dehydrogenase/reductase SDR family member 4 isoform X1 [K11147; EC 1.1.-.-]
